A KEGG organism pathway
Organism: Nyctereutes procyonoides (raccoon dog) (Eukaryotes > Animals > Mammals > Carnivora)
Projected from a reference pathway through KEGG orthologs, so not all of it need apply to this organism.

[Interactions and regulation (reference wiring, genes placed by orthology)]
VAMP1 group (VAMP1, VAMP2, VAMP3, 129501329 [VAMP3]) activates the complex of SNAP23 group (SNAP23, 129504002 [SNAP23], 129519116 [SNAP23], 129522077 [SNAP23]) + STX1A group (STX1A, STX3, STX2, STX1B, STX4).
VAMP4 activates the complex of SNAP23 group + STX1A group.
VAMP4 activates the complex of STX16 + STX6 + VTI1B/VTI1A.
YKT6 activates the complex of VTI1B/VTI1A + STX8/129496320 [STX8] + STX7.
BET1L/BET1/129511994 [BET1] activates the complex of SEC22B + GOSR2 + STX5.
SEC22B activates the complex of BNIP1 + USE1 + STX18.

[Genes]
STX1A (129520204): syntaxin-1A isoform X1 [K04560]
STX3 (129504924): syntaxin-3 [K08486]
STX2 (129507948): syntaxin-2 isoform X1 [K08486]
STX1B (129519057): syntaxin-1B isoform X1 [K08486]
STX11 (129500786): syntaxin-11 isoform X1 [K08487]
STX19 (129521017): syntaxin-19 [K08487]
STX7 (129509269): syntaxin-7 [K08488]
STX16 (129523163): syntaxin-16 isoform X1 [K08489]
STX5 (129499677): syntaxin-5 isoform X1 [K08490]
STX17 (129495083): syntaxin-17 [K08491]
STX18 (129510171): syntaxin-18 isoform X1 [K08492]
VTI1B (129496078): vesicle transport through interaction with t-SNAREs homolog 1B [K08493]
VTI1A (129523297): vesicle transport through interaction with t-SNAREs homolog 1A isoform X1 [K08493]
GOSR1 (129509417): Golgi SNAP receptor complex member 1 isoform X1 [K08495]
GOSR2 (129513677): Golgi SNAP receptor complex member 2 isoform X1 [K08496]
BNIP1 (129509586): vesicle transport protein SEC20 isoform X1 [K08497]
STX6 (129505863): syntaxin-6 isoform X1 [K08498]
129496320: LOW QUALITY PROTEIN: syntaxin-8-like [K08501]
STX8 (129497220): syntaxin-8 isoform X1 [K08501]
BET1L (129494417): BET1-like protein [K08504]
BET1 (129498302): BET1 homolog [K08504]
129511994: BET1 homolog [K08504]
USE1 (129521829): vesicle transport protein USE1 [K08507]
129504002: synaptosomal-associated protein 23-like [K08508]
SNAP23 (129504117): synaptosomal-associated protein 23 [K08508]
129519116: synaptosomal-associated protein 23 [K08508]
129522077: synaptosomal-associated protein 23-like [K08508]
SNAP29 (129507897): synaptosomal-associated protein 29 [K08509]
VAMP1 (129503461): vesicle-associated membrane protein 1 [K08510]
129501890: vesicle-associated membrane protein 8-like [K08512]
VAMP8 (129510724): vesicle-associated membrane protein 8 [K08512]
VAMP4 (129508609): vesicle-associated membrane protein 4 [K08513]
129516140: vesicle-associated membrane protein 5-like [K08514]
129501867: uncharacterized protein LOC129501867 [K08515]
VAMP7 (129518326): vesicle-associated membrane protein 7 [K08515]
YKT6 (129516150): synaptobrevin homolog YKT6 [K08516]
SEC22B (129501392): vesicle-trafficking protein SEC22b [K08517]
STX4 (129520095): syntaxin-4 [K13502]
VAMP2 (129497223): vesicle-associated membrane protein 2 [K13504]
VAMP3 (129497847): vesicle-associated membrane protein 3 [K13505]
129501329: vesicle-associated membrane protein 3-like [K13505]

This pathway is SNARE interactions in vesicular transport - Nyctereutes procyonoides (raccoon dog).
KEGG pathway npo04130
Class: Genetic Information Processing > Folding, sorting and degradation
